Fatty acid beta-oxidation in Aliiroseovarius halocynthiae

Class: Lipid metabolism. Proteins placed by automatic annotation (unreviewed entries).

Member: 3-hydroxyacyl-CoA dehydrogenase (EC 1.1.1.35). Genes: FIL88_14650 (A0A545SM26), FIL88_09510 (A0A545SR64)
  a (3S)-3-hydroxyacyl-CoA + NAD(+) = a 3-oxoacyl-CoA + NADH + H(+) [RHEA:22432]
Other members. Genes: FIL88_04315 (A0A545SV13)
